Organism: Nocardia wallacei. Proteins placed by automatic annotation (unreviewed entries).

Sub-pathway: L-alanine and anthranilate from L-kynurenine
Step 1 of 1: kynureninase (EC 3.7.1.3). Genes: kynU (NWFMUON74_37050, A0A7G1KNX0)
  3-hydroxy-L-kynurenine + H2O = 3-hydroxyanthranilate + L-alanine + H(+) [RHEA:25143]
  L-kynurenine + H2O = anthranilate + L-alanine + H(+) [RHEA:16813]

Pathway: L-kynurenine degradation (amino-acid degradation) in Nocardia wallacei.
